Organism: Halomonas stenophila. Proteins placed by automatic annotation (unreviewed entries).

Sub-pathway: dimethylallyl diphosphate from (2E)-4-hydroxy-3-methylbutenyl diphosphate
Step 1 of 1: 4-hydroxy-3-methylbut-2-enyl diphosphate reductase (EC 1.17.7.4). Genes: ispH (FHR97_002739, A0A7W5EV11)
  isopentenyl diphosphate + 2 oxidized [2Fe-2S]-[ferredoxin] + H2O = (2E)-4-hydroxy-3-methylbut-2-enyl diphosphate + 2 reduced [2Fe-2S]-[ferredoxin] + 2 H(+) [RHEA:24488]
  dimethylallyl diphosphate + 2 oxidized [2Fe-2S]-[ferredoxin] + H2O = (2E)-4-hydroxy-3-methylbut-2-enyl diphosphate + 2 reduced [2Fe-2S]-[ferredoxin] + 2 H(+) [RHEA:24825]

Pathway: dimethylallyl diphosphate biosynthesis (isoprenoid biosynthesis) in Halomonas stenophila.
